Path2Models BMID000000140272: Selenocompound metabolism
Organism: Drosophila simulans
7 reactions and 7 genes.
The model assigns no subsystems; reactions are grouped by the KEGG pathway of their KEGG reaction, so a group may be only a fragment of its pathway. Arrows are two-way because the pipeline did not curate directions.

1. Hydrogen selenide:NADP+ oxidoreductase, EC 1.8.1.2, 1.8.1.9
   2 H(+) + 3 H2O + 3 NADP(+) + hydrogen selenide <=> 5 H(+) + selenous acid + 3 NADPH  (intracellular)
   Genes: Dsim_GD15034
   KEGG R03596

2. ATP:selenide, water phosphotransferase, EC 2.7.9.3
   H2O + ATP + hydrogen selenide <=> H(+) + selenophosphate + AMP + phosphate  (intracellular)
   Genes: Dsim_GD25689
   KEGG R03595

3. L-methionine:methylselenopyruvate aminotransferase, EC 2.6.1.-
   Se-methyl-L-selenocysteine zwitterion + 4-methylthio-2-oxobutanoate <=> Methylselenopyruvate + L-methionine zwitterion  (intracellular)
   Genes: Dsim_GD20629
   KEGG R09373

4. Selenomethionine methanethiol-lyase (deaminating), EC 4.4.1.1, 4.4.1.11
   NH4(+) + 2-oxobutanoate + methylselenol <=> L-selenomethionine + H2O  (intracellular)
   Genes: Dsim_GD11400
   KEGG R04770

5. Selenomethionine:tRNAMet ligase (AMP-forming), EC 6.1.1.10
   diphosphate(3-) + AMP + Sem-tRNA(Met) <=> L-selenomethionine + ATP + tRNA(Met)  (intracellular)
   Genes: Dsim_GD20436 or Dsim_GD25352
   KEGG R04773

6. ATP:selenate adenylyltransferase, EC 2.7.7.4
   2 H(+) + selenic acid + ATP <=> 2 H(+) + diphosphate(3-) + adenosine 5'-phosphoselenate  (intracellular)
   Genes: Dsim_GD14833
   KEGG R04929

7. methaneselenol:NADP+ oxidoreductase, EC 1.8.1.9
   2 H2O + 2 NADP(+) + methylselenol <=> 2 H(+) + Methylselenic acid + 2 NADPH  (intracellular)
   Genes: Dsim_GD15034
   KEGG R09372